External stimuli response > drought > stomatal closure signalling > CAU1 histone methylase
Galdieria sulphuraria, MapMan bin assignment (Mercator4 X4, Ensembl Plants 39)

Identifier: 26.4.1.1
Parent bin: External stimuli response > drought > stomatal closure signalling

Genes assigned to this bin (1):
- Gasu_33490 (protein arginine N-methyltransferase 5)
